Pathway: Naphthalene degradation - Akkermansia massiliensis
KEGG pathway amak00626
Organism: Akkermansia massiliensis (Prokaryotes > Bacteria > Verrucomicrobiota > Akkermansia)
Derived from the reference map by orthology, which does not show that the pathway is active here.
Class: Metabolism > Xenobiotics biodegradation and metabolism

## Reactions
* 1-Hydroxymethylnaphthalene => 1-Naphthaldehyde. 1-Hydroxymethylnaphthalene + NAD+ <=> 1-Naphthaldehyde + NADH + H+ (R06917, EC 1.1.1.1). Catalysed by alcohol dehydrogenase: J5W79_11365, J5W79_12035.
* (2-Naphthyl)methanol => 2-Naphthaldehyde. (2-Naphthyl)methanol + NAD+ <=> 2-Naphthaldehyde + NADH + H+ (R06927, EC 1.1.1.1). Catalysed by alcohol dehydrogenase: J5W79_11365, J5W79_12035.
